Organism: Triticum dicoccoides
Source: MapMan bin assignment (PLAZA 5.0)

Genes assigned to this bin (12):
- TRIDC7BG050910
- TRIDC2BG065850
- LOC119333478 (probable cation transporter HKT9)
- LOC119326104 (probable cation transporter HKT6)
- TRIDC2BG065830
- LOC119365441 (cation transporter HKT4-like)
- TRIDC2BG065880
- LOC119337816 (probable cation transporter HKT9)
- LOC119330955 (cation transporter HKT1-like)
- LOC119339880 (cation transporter HKT1-like)
- LOC119351889 (probable cation transporter HKT7)
- TRIDC4BG061700

MapMan bin: Solute transport > carrier-mediated transport > potassium/sodium cation transporter (HKT)
Identifier: 24.2.19
Parent bin: Solute transport > carrier-mediated transport
